Beta-alanine biosynthesis III

Organism: Avena sativa
Source: Plant Reactome R-ASA-1119297; GO: beta-alanine biosynthetic process (GO:0019483)

Inferred computationally, by protein orthology, from the curated rice pathway; names of forms and residue numbers follow that pathway's proteins.

Part of: Amino acid biosynthesis

Steps, following the curated links (steps without a link are placed after those that make their inputs):

1. Conversion of uracil to dihydrouracil
NADPH + Ura → 5,6-Dihydrouracil + NADP+
Compartment: plastid stroma
Catalyst: Homologues of dihydropyrimidine dehydrogenase, dihydropyrimidine dehydrogenase (NADP+) activity (EC 1.3.1.2)
Where:
  Ura = uracil
  Homologues of dihydropyrimidine dehydrogenase = any of AVESA.00001b.r3.6Dg0000595, AVESA.00001b.r3.6Ag0000896, AVESA.00001b.r3.6Cg0002833

2. Conversion of dihydrouracil to ureidopropionate
H2O + 5,6-Dihydrouracil → UPROP
Compartment: cytosol
Catalyst: Homologues of dihydropyrimidinase, dihydropyrimidinase activity (EC 3.5.2.2)
Where:
  UPROP = N-carbamoyl-beta-alaninate
  Homologues of dihydropyrimidinase = any of AVESA.00001b.r3.4Ag0002822, AVESA.00001b.r3.3Dg0001946, AVESA.00001b.r3.3Cg0002657
Next: step 3

3. Formation of Beta-alanine from ureidopropionate
H2O + UPROP → NH3 + CO2 + b-Ala
Compartment: cytosol
Catalyst: Homologues of Beta-ureidopropionase, beta-ureidopropionase activity (EC 3.5.1.6)
Where:
  b-Ala = beta-alanine zwitterion
  Homologues of Beta-ureidopropionase = any of AVESA.00001b.r3.2Ag0000210, AVESA.00001b.r3.2Dg0002788, AVESA.00001b.r3.2Cg0000830
Leads on, in another pathway, to: Beta-alanine betaine biosynthesis

Participating genes (9): AVESA.00001b.r3.2Ag0000210, AVESA.00001b.r3.2Cg0000830, AVESA.00001b.r3.2Dg0002788, AVESA.00001b.r3.3Cg0002657, AVESA.00001b.r3.3Dg0001946, AVESA.00001b.r3.4Ag0002822, AVESA.00001b.r3.6Ag0000896, AVESA.00001b.r3.6Cg0002833, AVESA.00001b.r3.6Dg0000595